Chondroitin sulfate biosynthesis in Spodoptera exigua

Class: Glycan metabolism. Proteins placed by automatic annotation (unreviewed entries).

Member: protein xylosyltransferase (EC 2.4.2.26). Genes: HW555_004347 (A0A835GNF9)
  L-seryl-[protein] + UDP-alpha-D-xylose = 3-O-(beta-D-xylosyl)-L-seryl-[protein] + UDP + H(+) [RHEA:50192]
